# One carbon pool by folate - Epinephelus lanceolatus (giant grouper)
KEGG pathway ely00670
Organism: Epinephelus lanceolatus (giant grouper) (Eukaryotes > Animals > Fishes > other Teleostei)
Projected from a reference pathway through KEGG orthologs, so not all of it need apply to this organism.
Class: Metabolism > Metabolism of cofactors and vitamins

C1-unit interconversion, eukaryotes (module M00141, complete in this genome)
1) Tetrahydrofolate <=> 5,10-Methylenetetrahydrofolate. 5,10-Methylenetetrahydrofolate + Glycine + H2O <=> Tetrahydrofolate + L-Serine (R00945, EC 2.1.2.1). Catalysed by glycine hydroxymethyltransferase: shmt2 (117256952), 117258581, shmt1 (117267917), shmt1 (117267919).
2) 5,10-Methylenetetrahydrofolate <=> 5,10-Methenyltetrahydrofolate. 5,10-Methylenetetrahydrofolate + NADP+ <=> 5,10-Methenyltetrahydrofolate + NADPH (R01220, EC 1.5.1.5). Catalysed by methylenetetrahydrofolate dehydrogenase (NADP+) / methenyltetrahydrofolate cyclohydrolase / formyltetrahydrofolate synthetase: mthfd1b (117267507). Alternatively: 5,10-Methylenetetrahydrofolate + NAD+ <=> 5,10-Methenyltetrahydrofolate + NADH (R01218, EC 1.5.1.15). Catalysed by methylenetetrahydrofolate dehydrogenase(NAD+) / 5,10-methenyltetrahydrofolate cyclohydrolase: mthfd2l (117252090), mthfd2 (117252403).
3) 5,10-Methenyltetrahydrofolate <=> 10-Formyltetrahydrofolate. 5,10-Methenyltetrahydrofolate + H2O <=> 10-Formyltetrahydrofolate + H+ (R01655, EC 3.5.4.9). Catalysed by methylenetetrahydrofolate dehydrogenase (NADP+) / methenyltetrahydrofolate cyclohydrolase / formyltetrahydrofolate synthetase: mthfd1b; methylenetetrahydrofolate dehydrogenase(NAD+) / 5,10-methenyltetrahydrofolate cyclohydrolase: mthfd2l, mthfd2.
4) 10-Formyltetrahydrofolate <=> Tetrahydrofolate. Tetrahydrofolate + Formate + ATP <=> ADP + Orthophosphate + 10-Formyltetrahydrofolate (R00943, EC 6.3.4.3). Catalysed by methylenetetrahydrofolate dehydrogenase (NADP+) / methenyltetrahydrofolate cyclohydrolase / formyltetrahydrofolate synthetase: mthfd1b; monofunctional C1-tetrahydrofolate synthase, mitochondrial: mthfd1l (117270383).

Methionine degradation (module M00035, complete in this genome)
1) L-Methionine => S-Adenosyl-L-methionine. Orthophosphate + Diphosphate + S-Adenosyl-L-methionine <=> ATP + L-Methionine + H2O (R00177, EC 2.5.1.6). Catalysed by S-adenosylmethionine synthetase: mat2b (117246642), 117247348, mat1a (117248753), mat2ab (117252695), mat2al (117269304), mat2aa (117270174).
2) S-Adenosyl-L-methionine => S-Adenosyl-L-homocysteine. S-Adenosyl-L-methionine + DNA cytosine <=> S-Adenosyl-L-homocysteine + 5-Methylcytosine in DNA (R04858, EC 2.1.1.37). Catalysed by DNA (cytosine-5)-methyltransferase 1: dnmt1 (117268663); DNA (cytosine-5)-methyltransferase 3: dnmt3ab (117266997), 117270903.
3) S-Adenosyl-L-homocysteine => L-Homocysteine. S-Adenosyl-L-homocysteine + H2O <=> Adenosine + L-Homocysteine (R00192, EC 3.13.2.1). Catalysed by adenosylhomocysteinase: ahcyl2b (117249199), 117257086, ahcy (117257288), ahcyl1 (117258840), 117261761.
4) L-Serine + L-Homocysteine => L-Cystathionine. L-Serine + L-Homocysteine <=> L-Cystathionine + H2O (R01290, EC 4.2.1.22). Catalysed by cystathionine beta-synthase: 117255825.

Betaine biosynthesis, choline => betaine (module M00555, complete in this genome)
1) Choline => Betaine aldehyde. Choline + Acceptor <=> Betaine aldehyde + Reduced acceptor (R01025, EC 1.1.99.1). Catalysed by choline dehydrogenase: chdh (117258178).
2) Betaine aldehyde => Betaine. Betaine aldehyde + NAD+ + H2O <=> Betaine + NADH + 2 H+ (R02565, EC 1.2.1.8). Catalysed by aldehyde dehydrogenase family 7 member A1: aldh7a1 (117253877). Alternatively: Betaine aldehyde + NADP+ + H2O <=> Betaine + NADPH + 2 H+ (R02566, EC 1.2.1.8). Catalysed by aldehyde dehydrogenase family 7 member A1: aldh7a1.

Betaine metabolism, animals, betaine => glycine (module M00974, complete in this genome)
1) Betaine => N,N-Dimethylglycine. Betaine + L-Homocysteine <=> N,N-Dimethylglycine + L-Methionine (R02821, EC 2.1.1.5). Catalysed by betaine-homocysteine S-methyltransferase: 117251874, 117251875, 117252237, 117252925, 117252926, 117269200.
2) N,N-Dimethylglycine => Sarcosine. N,N-Dimethylglycine + Tetrahydrofolate + Electron-transferring flavoprotein <=> Sarcosine + 5,10-Methylenetetrahydrofolate + Reduced electron-transferring flavoprotein (R01565, EC 1.5.8.4). Catalysed by dimethylglycine dehydrogenase: dmgdh (117269427).
3) Sarcosine => Glycine. Sarcosine + Tetrahydrofolate + Electron-transferring flavoprotein <=> Glycine + 5,10-Methylenetetrahydrofolate + Reduced electron-transferring flavoprotein (R00611, EC 1.5.8.3). Catalysed by sarcosine dehydrogenase: sardh (117270080).

Further reactions
L-Cystathionine => L-Cysteine. L-Cystathionine + H2O <=> L-Cysteine + Ammonia + 2-Oxobutanoate (R01001, EC 4.4.1.1). Catalysed by cystathionine gamma-lyase: cth (117254298).
5-Methyltetrahydrofolate <=> Tetrahydrofolate. 5-Methyltetrahydrofolate + L-Homocysteine <=> Tetrahydrofolate + L-Methionine (R00946, EC 2.1.1.13). Catalysed by 5-methyltetrahydrofolate--homocysteine methyltransferase: mtr (117247335).
Tetrahydrofolate <=> 5,10-Methylenetetrahydrofolate. [Protein]-S8-aminomethyldihydrolipoyllysine + Tetrahydrofolate <=> Dihydrolipoylprotein + 5,10-Methylenetetrahydrofolate + Ammonia (R04125, EC 2.1.2.10). Catalysed by glycine cleavage system T protein (aminomethyltransferase): amt (117257720).
5,10-Methylenetetrahydrofolate => 5-Methyltetrahydrofolate. 5-Methyltetrahydrofolate + NADP+ <=> 5,10-Methylenetetrahydrofolate + NADPH + H+ (R01224, EC 1.5.1.53). Catalysed by methylenetetrahydrofolate reductase (NADPH): mthfr (117258736).
5,10-Methylenetetrahydrofolate <=> Dihydrofolate. dUMP + 5,10-Methylenetetrahydrofolate <=> Dihydrofolate + dTMP (R02101, EC 2.1.1.45). Catalysed by thymidylate synthase: tyms (117264797).
Dihydrofolate <=> Tetrahydrofolate. Tetrahydrofolate + NAD+ <=> Dihydrofolate + NADH + H+ (R00936, EC 1.5.1.3). Catalysed by dihydrofolate reductase: dhfr (117252858), 117253622.
Dihydrofolate <=> Tetrahydrofolate. Tetrahydrofolate + NADP+ <=> Dihydrofolate + NADPH + H+ (R00939, EC 1.5.1.3). Catalysed by dihydrofolate reductase: dhfr, 117253622.
5,10-Methenyltetrahydrofolate => Folinic acid. Folinic acid <=> 5,10-Methenyltetrahydrofolate + H2O (R02300, EC 2.1.2.10). Catalysed by glycine cleavage system T protein (aminomethyltransferase): amt.
Folinic acid => 5,10-Methenyltetrahydrofolate. ATP + Folinic acid + H+ <=> ADP + Orthophosphate + 5,10-Methenyltetrahydrofolate (R02301, EC 6.3.3.2). Catalysed by 5-formyltetrahydrofolate cyclo-ligase: mthfs (117269455).
5,10-Methenyltetrahydrofolate <=> 5-Formiminotetrahydrofolate. 5-Formiminotetrahydrofolate + H+ <=> 5,10-Methenyltetrahydrofolate + Ammonia (R02302, EC 4.3.1.4). Catalysed by glutamate formiminotransferase / formiminotetrahydrofolate cyclodeaminase: ftcd (117249966).
5-Formiminotetrahydrofolate <=> Tetrahydrofolate. 5-Formiminotetrahydrofolate + L-Glutamate <=> Tetrahydrofolate + N-Formimino-L-glutamate (R02287, EC 2.1.2.5). Catalysed by glutamate formiminotransferase / formiminotetrahydrofolate cyclodeaminase: ftcd.
5,10-Methenyltetrahydrofolate => Tetrahydrofolate. 5'-Phosphoribosylglycinamide + 5,10-Methenyltetrahydrofolate + H2O <=> 5'-Phosphoribosyl-N-formylglycinamide + Tetrahydrofolate (R04326, EC 2.1.2.2). Catalysed by phosphoribosylamine--glycine ligase / phosphoribosylglycinamide formyltransferase / phosphoribosylformylglycinamidine cyclo-ligase: gart (117250198).
Folinic acid => Tetrahydrofolate. Folinic acid + L-Glutamate <=> Tetrahydrofolate + N-Formyl-L-glutamate (R03189, EC 2.1.2.5). Catalysed by glutamate formiminotransferase / formiminotetrahydrofolate cyclodeaminase: ftcd.
10-Formyltetrahydrofolate => Tetrahydrofolate. 10-Formyltetrahydrofolate + NADP+ + H2O <=> Tetrahydrofolate + CO2 + NADPH + H+ (R00941, EC 1.5.1.6). Catalysed by formyltetrahydrofolate dehydrogenase: aldh1l2 (117249218), aldh1l1 (117257498).
10-Formyltetrahydrofolate <=> Tetrahydrofolate. 10-Formyltetrahydrofolate + 5'-Phosphoribosylglycinamide <=> Tetrahydrofolate + 5'-Phosphoribosyl-N-formylglycinamide (R04325, EC 2.1.2.2). Catalysed by phosphoribosylamine--glycine ligase / phosphoribosylglycinamide formyltransferase / phosphoribosylformylglycinamidine cyclo-ligase: gart.
10-Formyltetrahydrofolate <=> Tetrahydrofolate. 10-Formyltetrahydrofolate + 1-(5'-Phosphoribosyl)-5-amino-4-imidazolecarboxamide <=> Tetrahydrofolate + 1-(5'-Phosphoribosyl)-5-formamido-4-imidazolecarboxamide (R04560, EC 2.1.2.3). Catalysed by phosphoribosylaminoimidazolecarboxamide formyltransferase / IMP cyclohydrolase: atic (117261123).
Glycine + S-Adenosyl-L-methionine => Sarcosine + S-Adenosyl-L-homocysteine. S-Adenosyl-L-methionine + Glycine <=> S-Adenosyl-L-homocysteine + Sarcosine (R00367, EC 2.1.1.20). Catalysed by glycine N-methyltransferase: gnmt (117267179).
L-Homocysteine => L-Methionine. S-Methyl-L-methionine + L-Homocysteine <=> 2 L-Methionine (R11063, EC 2.1.1.10). Catalysed by homocysteine S-methyltransferase: zgc:172121 (117254067).
Folate => Tetrahydrofolate. Tetrahydrofolate + 2 NAD+ <=> Folate + 2 NADH + 2 H+ (R00937, EC 1.5.1.3). Catalysed by dihydrofolate reductase: dhfr, 117253622.
Folate => Tetrahydrofolate. Tetrahydrofolate + 2 NADP+ <=> Folate + 2 NADPH + 2 H+ (R00940, EC 1.5.1.3). Catalysed by dihydrofolate reductase: dhfr, 117253622.
Folate <=> Dihydrofolate. Dihydrofolate + NAD+ <=> Folate + NADH + H+ (R02235, EC 1.5.1.3). Catalysed by dihydrofolate reductase: dhfr, 117253622.
Folate <=> Dihydrofolate. Dihydrofolate + NADP+ <=> Folate + NADPH + H+ (R02236, EC 1.5.1.3). Catalysed by dihydrofolate reductase: dhfr, 117253622.

Other genes on the map
gldc (117252906): glycine dehydrogenase (decarboxylating), mitochondrial [K00281; EC 1.4.4.2]
dld (117261993): dihydrolipoyl dehydrogenase, mitochondrial [K00382; EC 1.8.1.4]
gcshb (117251535): glycine cleavage system protein H (aminomethyl carrier), b [K02437]
117262136: glycine cleavage system H protein, mitochondrial-like [K02437]

Modules complete in this genome
Methionine degradation (M00035)
C1-unit interconversion, eukaryotes (M00141)
Cysteine biosynthesis, homocysteine + serine => cysteine (M00338)
Betaine biosynthesis, choline => betaine (M00555)
Glycine cleavage system (M00621)
Betaine metabolism, animals, betaine => glycine (M00974)
